Organism: Mycoplasmoides pneumoniae M129 ATCC 29342, genome GCF_000027345.1 (Mycoplasmota); 1 of 12 orthologous groups of one pathway present.

- RluA, 23S rRNA- or tRNA-specific pseudouridine synthase RluA (COG0564; EC 5.4.99.28;EC 5.4.99.29): MPN_RS01615 (WP_010874649.1, 309 aa), MPN_RS03150 (WP_010874905.1, 326 aa)
  uridine(32) in tRNA = pseudouridine(32) in tRNA; uridine(746) in 23S rRNA = pseudouridine(746) in 23S rRNA
Not found in this genome: RlmE (COG0293), RlmF (COG3129), RlmH (COG1576), RlmJ (COG2961), RlmK (COG1092), RlmL (COG0116), RlmM (COG2933), RlmN (COG0820), RlhA (COG0826), MrnC (COG1939), YhaM (COG3481)

Pathway or system: 23S rRNA modification.
